Organism: Spelaeicoccus albus. Proteins placed by automatic annotation (unreviewed entries).

Sub-pathway: FAD from FMN
Step 1 of 1: FAD synthase (EC 2.7.7.2); riboflavin kinase (EC 2.7.1.26). Genes: BJY26_002105 (A0A7Z0D2R4)
  FMN + ATP + H(+) = FAD + diphosphate [RHEA:17237]
  riboflavin + ATP = FMN + ADP + H(+) [RHEA:14357]

Pathway: FAD biosynthesis (cofactor biosynthesis) in Spelaeicoccus albus.
